Organism: Hordeum vulgare
Source: MapMan bin assignment (PLAZA 5.0)

Genes assigned to this bin (1):
- Horvu_MOREX_3H01G447100

MapMan bin: Nucleotide metabolism > deoxynucleotides > catabolism > dCMP deaminase
Identifier: 6.3.3.1
Parent bin: Nucleotide metabolism > deoxynucleotides > catabolism
